One subsystem of AGORA2 Bacteroides fragilis ERR1203962, a genome-scale metabolic model of Bacteroides fragilis ERR1203962, version 2.01: 4 reactions.

1. H+/K+ Gastric/Non-Gastric P-ATPase And ABC ATPase, periplasmatic, EC 3.6.3.10, 3.6.3.12
   ATP [cytosol] + H2O [cytosol] + potassium [periplasm] -> ADP [cytosol] + H+ [periplasm] + potassium [cytosol] + phosphate [cytosol]

2. Beta-2-1 fructan degradation, extracellular, periplasmatic
   2 H2O + Kestose (2 fru, 1 glc inulin-type fructo-oligosaccharide) -> 2 D-Fructose + D-glucose  (periplasm)

3. Beta-2-1 fructan degradation, extracellular, periplasmatic
   4 H2O + Kestopentaose (4 fru, 1 glc inulin-type fructo-oligosaccharide) -> 4 D-Fructose + D-glucose  (periplasm)

4. Beta-2-1 fructan degradation, extracellular, periplasmatic
   3 H2O + Kestotetraose (3 fru, 1 glc inulin-type fructo-oligosaccharide) -> 3 D-Fructose + D-glucose  (periplasm)

Subsystem: Drug metabolism